IMP biosynthesis via de novo pathway in Phasianus colchicus

Class: Purine metabolism. Proteins placed by automatic annotation (unreviewed entries).

Sub-pathway: 5-amino-1-(5-phospho-D-ribosyl)imidazole from N(2)-formyl-N(1)-(5-phospho-D-ribosyl)glycinamide
Step 2 of 2: phosphoribosylformylglycinamidine cyclo-ligase (EC 6.3.3.1); phosphoribosylamine--glycine ligase (EC 6.3.4.13); phosphoribosylglycinamide formyltransferase 1 (EC 2.1.2.2). Genes: ENSPCLG00000020748.1 (A0A669QRW3), GART (A0A669QYL0)
  2-formamido-N(1)-(5-O-phospho-beta-D-ribosyl)acetamidine + ATP = 5-amino-1-(5-phospho-beta-D-ribosyl)imidazole + ADP + phosphate + H(+) [RHEA:23032]
  5-phospho-beta-D-ribosylamine + glycine + ATP = N(1)-(5-phospho-beta-D-ribosyl)glycinamide + ADP + phosphate + H(+) [RHEA:17453]
  N(1)-(5-phospho-beta-D-ribosyl)glycinamide + (6R)-10-formyltetrahydrofolate = N(2)-formyl-N(1)-(5-phospho-beta-D-ribosyl)glycinamide + (6S)-5,6,7,8-tetrahydrofolate + H(+) [RHEA:15053]

Sub-pathway: 5-amino-1-(5-phospho-D-ribosyl)imidazole-4-carboxamide from 5-amino-1-(5-phospho-D-ribosyl)imidazole-4-carboxylate
Step 2 of 2: adenylosuccinate lyase (EC 4.3.2.2). Genes: ENSPCLG00000011885.1 (A0A669Q413)
  N(6)-(1,2-dicarboxyethyl)-AMP = fumarate + AMP [RHEA:16853]
  (2S)-2-[5-amino-1-(5-phospho-beta-D-ribosyl)imidazole-4-carboxamido]succinate = 5-amino-1-(5-phospho-beta-D-ribosyl)imidazole-4-carboxamide + fumarate [RHEA:23920]

Sub-pathway: IMP from 5-formamido-1-(5-phospho-D-ribosyl)imidazole-4-carboxamide
Step 1 of 1: IMP cyclohydrolase (EC 3.5.4.10); phosphoribosylaminoimidazolecarboxamide formyltransferase (EC 2.1.2.3). Genes: ATIC (A0A669QFL2)
  IMP + H2O = 5-formamido-1-(5-phospho-D-ribosyl)imidazole-4-carboxamide [RHEA:18445]
  (6R)-10-formyltetrahydrofolate + 5-amino-1-(5-phospho-beta-D-ribosyl)imidazole-4-carboxamide = 5-formamido-1-(5-phospho-D-ribosyl)imidazole-4-carboxamide + (6S)-5,6,7,8-tetrahydrofolate [RHEA:22192]
  10-formyldihydrofolate + 5-amino-1-(5-phospho-beta-D-ribosyl)imidazole-4-carboxamide = 5-formamido-1-(5-phospho-D-ribosyl)imidazole-4-carboxamide + 7,8-dihydrofolate [RHEA:59144]

Sub-pathway: N(1)-(5-phospho-D-ribosyl)glycinamide from 5-phospho-alpha-D-ribose 1-diphosphate
Step 1 of 2: amidophosphoribosyltransferase (EC 2.4.2.14). Genes: PPAT (A0A669P970)
  5-phospho-beta-D-ribosylamine + L-glutamate + diphosphate = 5-phospho-alpha-D-ribose 1-diphosphate + L-glutamine + H2O [RHEA:14905]

Not placed at a step:
Other members. Genes: PAICS (A0A669PMG1), ENSPCLG00000020748.1 (A0A669QRX1)
